Organism: Durio zibethinus
Source: MapMan bin assignment (PLAZA 5.0)

Genes assigned to this bin (2):
- Duzib068G0059
- Duzib205G0606

MapMan bin: Secondary metabolism > phenolics > flavonoid biosynthesis > flavones > type-I flavone synthase
Identifier: 9.2.2.4.1
Parent bin: Secondary metabolism > phenolics > flavonoid biosynthesis > flavones
